Organism: Mus musculus (translated from human by orthology)
Evidence: text mining, prediction, high-throughput screens or automatic expansion of pathway diagrams; not curated as such by hand

Text-mined or predicted regulation:
- Blvrb (Flavin reductase (NADPH)) acts on [this gene product] [REACH, Sparser; PMID 24535653, 25451194, 25589145, 26744733, 32092445]
- Amph (Amphiphysin) acts on [this gene product] [REACH, Sparser; PMID 23747591, 24231469, 25689263]
- Mapk1 (Mitogen-activated protein kinase 1) acts on [this gene product] [REACH, Sparser; PMID 18045915, 21940447, 24683526]
- Bdnf (Neurotrophic factor BDNF precursor form) acts on [this gene product] [REACH, Sparser; PMID 17337442, 24966334]
- Gcg (Pro-glucagon) acts on [this gene product] [REACH, Sparser; PMID 29056294, 29617641]
- Ifng (Interferon gamma) acts on [this gene product] [REACH; PMID 18198214, 25407263]
- Nts (Neurotensin/neuromedin N) acts on [this gene product] [REACH, Sparser; PMID 12064480, 22342812]
- Pak3 (Serine/threonine-protein kinase PAK 3) acts on [this gene product] [REACH, RLIMS-P, Sparser; PMID 26460013, 30031105]
- Tbca (Tubulin-specific chaperone A) acts on [this gene product] [Sparser; PMID 20395828, 22466122]
- C1ql1 (C1q-related factor) acts on [this gene product] [Sparser; PMID 26877964]
- Ca1 (Carbonic anhydrase 1) acts on [this gene product] [REACH; PMID 19084907]
- Camk1 (Calcium/calmodulin-dependent protein kinase type 1) acts on [this gene product] [REACH; PMID 21498812]
- Ccny (Cyclin-Y) acts on [this gene product] [REACH; PMID 26220330]
- Cnot2 (CCR4-NOT transcription complex subunit 2) acts on [this gene product] [Sparser; PMID 30699097]
- Cpa1 (Carboxypeptidase A1) acts on [this gene product] [REACH; PMID 31994358]
- Ehmt1 (Histone-lysine N-methyltransferase EHMT1) acts on [this gene product] [REACH, Sparser; PMID 33705858]
- Glul (Glutamine synthetase) acts on [this gene product] [REACH; PMID 21483826]
- Ilk (Scaffold protein ILK) acts on [this gene product] [REACH, Sparser; PMID 25838241]
- Lox (Protein-lysine 6-oxidase) acts on [this gene product] [Sparser; PMID 18852022]
- Lrp1 acts on [this gene product] [REACH; PMID 28713245]
- Nup214 (Nuclear pore complex protein Nup214) acts on [this gene product] [Sparser; PMID 30212714]
- Opa1 (Dynamin-like GTPase OPA1, mitochondrial) acts on [this gene product] [REACH; PMID 29486167]
- Oxt (Oxytocin-neurophysin 1) acts on [this gene product] [REACH; PMID 25539504]
- Psen1 (Presenilin-1) acts on [this gene product] [REACH; PMID 26455952]
- Rps6kb1 (Ribosomal protein S6 kinase beta-1) acts on [this gene product] [Sparser; PMID 28461701]
- Slpi (Antileukoproteinase) acts on [this gene product] [REACH; PMID 31609201]
- Stim1 (Stromal interaction molecule 1) acts on [this gene product] [REACH; PMID 33424550]
- Sult4a1 (Sulfotransferase 4A1) acts on [this gene product] [REACH; PMID 34642320]
- Tnf (Tumor necrosis factor) acts on [this gene product] [REACH; PMID 20202754]
- Trim39 acts on [this gene product] [REACH; PMID 14687884]
- Vezt (Vezatin) acts on [this gene product] [REACH; PMID 34642320]
- Wnt7a (Protein Wnt-7a) acts on [this gene product] [REACH, Sparser; PMID 29694885]
- Zgpat (Zinc finger CCCH-type with G patch domain-containing protein) acts on [this gene product] [Sparser; PMID 32703948]
- Signalling regulators without a cited paper, each acts on [this gene product]: Camk4 [PhosphoNetworks]
- Ascl1 (Achaete-scute homolog 1) induces transcription of [this gene product] [ExTRI; PMID 22302822]
- Hes1 (Transcription factor HES-1) induces transcription of [this gene product] [ExTRI; PMID 22302822]
- Rora (Nuclear receptor ROR-alpha) represses transcription of [this gene product] [GEREDB; PMID 8230318]
- Sp1 induces transcription of [this gene product] [ENCODE-distal, ExTRI; PMID 24576410]
- Sp4 induces transcription of [this gene product] [ExTRI; PMID 24576410]
- Tcf3 induces transcription of [this gene product] [ExTRI; PMID 22302822]
- Transcription factors without a cited paper, each regulates transcription of [this gene product]: Bcl11a, Jund, Nanog [ENCODE-distal]; Cebpa [JASPAR, PAZAR, DoRothEA confidence C]; Ctcf, Egr1, Esr1, Fos, Foxa1, Gata2, Prdm14, Runx1, Stat1, Tal1, Tfap2c, Tp53 [PAZAR, DoRothEA confidence D]; Eomes [JASPAR, ReMap, DoRothEA confidence C]; Foxo1, Nme2, Otx2 [ReMap, DoRothEA confidence D]; Sox2 [PAZAR, ReMap, DoRothEA confidence B]

Target: Gria1
Identifier: Q6P9M2